# Treponema pallidum Japan302x

Carbohydrate-active enzymes of this genome, by CAZy family (locus or protein name [GenBank protein]).
Taxonomy ID: 160
Lineage: cellular organisms; Bacteria; Pseudomonadati; Spirochaetota; Spirochaetia; Treponematales; Treponemataceae; Treponema
Glycoside Hydrolases (GH) in 5 proteins; GlycosylTransferases (GT) in 5 proteins; Carbohydrate-Binding Modules (CBM) in 7 proteins

GH23
  KD970_00210 [QUL41929.1]
GH23+CBM50+CBM50
  KD970_03110 [QUL41537.1]
GH57
  KD970_00760 [QUL42026.1]
  KD970_01775 [QUL42196.1]
GH63
  KD970_04615 [QUL41799.1]
GT26
  KD970_01410 [QUL42136.1]
GT28
  KD970_02600 (MurG) [QUL42338.1]
GT51
  KD970_03535 [QUL41608.1]
GT119
  KD970_02480 (RodA) [QUL42320.1]
  KD970_01920 (FtsW) [QUL42221.1]
CBM50
  KD970_00800 [QUL42034.1]
  KD970_00205 [QUL41928.1]
  KD970_03540 [QUL42395.1]
  KD970_01315 [QUL42121.1]
CBM50+CBM50
  KD970_04295 [QUL41746.1]
  KD970_02195 [QUL42271.1]